Chlorophyll biosynthesis in Congregibacter litoralis KT71

Class: Porphyrin-containing compound metabolism. Proteins placed by automatic annotation (unreviewed entries).

Member: magnesium-protoporphyrin IX monomethyl ester (oxidative) cyclase (EC 1.14.13.81). Genes: acsF (KT71_19328, A4ACN5)
  Mg-protoporphyrin IX 13-monomethyl ester + 3 NADPH + 3 O2 + 2 H(+) = 3,8-divinyl protochlorophyllide a + 3 NADP(+) + 5 H2O [RHEA:33235]
